Organism: Aliirhizobium cellulosilyticum. Proteins placed by automatic annotation (unreviewed entries).

Sub-pathway: L-glutamate 5-semialdehyde from L-glutamate
Step 1 of 2: glutamate 5-kinase (EC 2.7.2.11). Genes: proB (GGE31_005113, A0A7W6WSN3)
  L-glutamate + ATP = L-glutamyl 5-phosphate + ADP [RHEA:14877]
Step 2 of 2: glutamate-5-semialdehyde dehydrogenase (EC 1.2.1.41). Genes: proA (GGE31_005112, A0A7W6SDW8)
  L-glutamate 5-semialdehyde + phosphate + NADP(+) = L-glutamyl 5-phosphate + NADPH + H(+) [RHEA:19541]

Sub-pathway: L-proline from L-glutamate 5-semialdehyde
Step 1 of 1: pyrroline-5-carboxylate reductase (EC 1.5.1.2). Genes: proC (GGE31_000857, A0A7W6TBA5)
  L-proline + NADP(+) = (S)-1-pyrroline-5-carboxylate + NADPH + 2 H(+) [RHEA:14109]
  L-proline + NAD(+) = (S)-1-pyrroline-5-carboxylate + NADH + 2 H(+) [RHEA:14105]

Pathway: L-proline biosynthesis (amino-acid biosynthesis) in Aliirhizobium cellulosilyticum.
